# Alanine, aspartate and glutamate metabolism - Isoptericola dokdonensis
KEGG pathway ido00250
Organism: Isoptericola dokdonensis (Prokaryotes > Bacteria > Actinomycetota > Isoptericola)
Projected from a reference pathway through KEGG orthologs, so not all of it need apply to this organism.
Class: Metabolism > Amino acid metabolism

GABA (gamma-Aminobutyrate) shunt (module M00027, partly present)
1. L-Glutamate => 4-Aminobutanoate. L-Glutamate <=> 4-Aminobutanoate + CO2 (R00261, EC 4.1.1.15). Catalysed by glutamate decarboxylase: gadB_2 (I598_0877).
2. 4-Aminobutanoate <=> Succinate semialdehyde. Reaction R01648 or R10178. No gene is listed for this step.
3. Succinate semialdehyde => Succinate. Succinate semialdehyde + NAD+ + H2O <=> Succinate + NADH + H+ (R00713, EC 1.2.1.16). Catalysed by succinate-semialdehyde dehydrogenase / glutarate-semialdehyde dehydrogenase: gabD1 (I598_0170), gabD (I598_1028), gabD2 (I598_1559), davD (I598_2466). Alternatively: Succinate semialdehyde + NADP+ + H2O <=> Succinate + NADPH + H+ (R00714, EC 1.2.1.16, 1.2.1.79). Catalysed by succinate-semialdehyde dehydrogenase / glutarate-semialdehyde dehydrogenase: gabD1, gabD, gabD2, davD.

Further reactions
* L-Glutamate <=> Ammonia + 2-Oxoglutarate. L-Glutamate + NAD+ + H2O <=> 2-Oxoglutarate + Ammonia + NADH + H+ (R00243, EC 1.4.1.3). Catalysed by glutamate dehydrogenase (NAD(P)+): gdhA (I598_3287).
* L-Glutamate <=> Ammonia + 2-Oxoglutarate. L-Glutamate + NADP+ + H2O <=> 2-Oxoglutarate + Ammonia + NADPH + H+ (R00248, EC 1.4.1.13, 1.4.1.3). Catalysed by glutamate dehydrogenase (NAD(P)+): gdhA; glutamate synthase (NADPH) large chain: gltB_2 (I598_0755); glutamate synthase (NADPH) small chain: gltB_1 (I598_0754).
* L-Glutamine + 2-Oxoglutarate => L-Glutamate. 2 L-Glutamate + NADP+ <=> L-Glutamine + 2-Oxoglutarate + NADPH + H+ (R00114, EC 1.4.1.13). Catalysed by glutamate synthase (NADPH) large chain: gltB_2; glutamate synthase (NADPH) small chain: gltB_1.
* L-Glutamate => L-Glutamine. ATP + L-Glutamate + Ammonia <=> ADP + Orthophosphate + L-Glutamine (R00253, EC 6.3.1.2). Catalysed by glutamine synthetase: glnA_1 (I598_0337), glnA_2 (I598_0347).
* L-Glutamine => Ammonia + L-Glutamate. L-Glutamine + H2O <=> L-Glutamate + Ammonia (R00256, EC 3.5.1.2, 6.3.5.5). Catalysed by glutaminase: glsA (I598_0487); carbamoyl-phosphate synthase large subunit: carB_1 (I598_0592), carB_2 (I598_0874); carbamoyl-phosphate synthase small subunit: carA (I598_0591); phosphoribosylformylglycinamidine synthase subunit PurQ / glutaminase: purQ (I598_2064).
* L-Glutamine => Carbamoyl phosphate. 2 ATP + L-Glutamine + HCO3- + H2O <=> 2 ADP + Orthophosphate + L-Glutamate + Carbamoyl phosphate (R00575, EC 6.3.5.5). Catalysed by carbamoyl-phosphate synthase large subunit: carB_1, carB_2; carbamoyl-phosphate synthase small subunit: carA.
* L-Glutamine => D-Glucosamine 6-phosphate. L-Glutamine + D-Fructose 6-phosphate <=> L-Glutamate + D-Glucosamine 6-phosphate (R00768, EC 2.6.1.16). Catalysed by glutamine---fructose-6-phosphate transaminase (isomerizing): glmS (I598_1598).
* L-Glutamine => 5-Phosphoribosylamine. 5-Phosphoribosylamine + Diphosphate + L-Glutamate <=> L-Glutamine + 5-Phospho-alpha-D-ribose 1-diphosphate + H2O (R01072, EC 2.4.2.14). Catalysed by amidophosphoribosyltransferase: purF (I598_2020).
* (S)-1-Pyrroline-5-carboxylate <=> L-Glutamate. (S)-1-Pyrroline-5-carboxylate + NAD+ + 2 H2O <=> L-Glutamate + NADH + H+ (R00707, EC 1.2.1.88). Catalysed by RHH-type transcriptional regulator, proline utilization regulon repressor / proline dehydrogenase / delta 1-pyrroline-5-carboxylate dehydrogenase: putA (I598_3288).
* (S)-1-Pyrroline-5-carboxylate <=> L-Glutamate. (S)-1-Pyrroline-5-carboxylate + NADP+ + 2 H2O <=> L-Glutamate + NADPH + H+ (R00708, EC 1.2.1.88). Catalysed by RHH-type transcriptional regulator, proline utilization regulon repressor / proline dehydrogenase / delta 1-pyrroline-5-carboxylate dehydrogenase: putA.
* L-Alanine <=> Pyruvate. L-Alanine + 2-Oxoglutarate <=> Pyruvate + L-Glutamate (R00258, EC 2.6.1.2). Catalysed by alanine-synthesizing transaminase: alaA (I598_2174).
* Pyruvate => L-Alanine. L-Alanine + NAD+ + H2O <=> Pyruvate + Ammonia + NADH + H+ (R00396, EC 1.4.1.1). Catalysed by alanine dehydrogenase: ald (I598_0637).
* L-Aspartate => Oxaloacetate. L-Aspartate + H2O + Oxygen <=> Oxaloacetate + Ammonia + Hydrogen peroxide (R00357, EC 1.4.3.16). Catalysed by L-aspartate oxidase: nadB (I598_3027).
* L-Aspartate <=> D-Aspartate (R00491, EC 5.1.1.13). Catalysed by aspartate racemase: I598_0466.
* L-Aspartate => N6-(1,2-Dicarboxyethyl)-AMP. GTP + IMP + L-Aspartate <=> GDP + Orthophosphate + N6-(1,2-Dicarboxyethyl)-AMP (R01135, EC 6.3.4.4). Catalysed by adenylosuccinate synthase: purA (I598_2073).
* N6-(1,2-Dicarboxyethyl)-AMP => Fumarate. N6-(1,2-Dicarboxyethyl)-AMP <=> Fumarate + AMP (R01083, EC 4.3.2.2). Catalysed by adenylosuccinate lyase: purB (I598_2185).
* L-Aspartate => N-Carbamoyl-L-aspartate. Carbamoyl phosphate + L-Aspartate <=> Orthophosphate + N-Carbamoyl-L-aspartate (R01397, EC 2.1.3.2). Catalysed by aspartate carbamoyltransferase catalytic subunit: pyrB (I598_0588).
* L-Aspartate => N-(L-Arginino)succinate. ATP + L-Citrulline + L-Aspartate <=> AMP + Diphosphate + N-(L-Arginino)succinate (R01954, EC 6.3.4.5). Catalysed by argininosuccinate synthase: argG (I598_0921).
* N-(L-Arginino)succinate => Fumarate. N-(L-Arginino)succinate <=> Fumarate + L-Arginine (R01086, EC 4.3.2.1). Catalysed by argininosuccinate lyase: argH (I598_0920).

Compounds on the reference map, across all species
Ammonia; Pyruvate; L-Glutamate; 2-Oxoglutarate; Oxaloacetate; L-Alanine; Succinate; L-Aspartate; L-Glutamine; Fumarate; L-Asparagine; Citrate; Carbamoyl phosphate; Succinate semialdehyde; 4-Aminobutanoate; D-Glucosamine 6-phosphate; D-Aspartate; N-Carbamoyl-L-aspartate; 2-Oxoglutaramate; N-Acetyl-L-aspartate; 2-Oxosuccinamate; 5-Phosphoribosylamine; N-(L-Arginino)succinate; N6-(1,2-Dicarboxyethyl)-AMP; (S)-1-Pyrroline-5-carboxylate; N-Acetylaspartylglutamate; beta-Citryl-L-glutamate; N-Acetylaspartylglutamylglutamate

Related pathways
* Glycolysis / Gluconeogenesis; Citrate cycle (TCA cycle); Arginine biosynthesis; Purine metabolism; Pyrimidine metabolism; Glycine, serine and threonine metabolism; Monobactam biosynthesis; Lysine biosynthesis; Arginine and proline metabolism; Histidine metabolism; beta-Alanine metabolism; Cyanoamino acid metabolism; D-Amino acid metabolism; Glutathione metabolism; Amino sugar and nucleotide sugar metabolism; Pyruvate metabolism; Glyoxylate and dicarboxylate metabolism; Butanoate metabolism; C5-Branched dibasic acid metabolism; Nicotinate and nicotinamide metabolism; Pantothenate and CoA biosynthesis; Porphyrin metabolism; Nitrogen metabolism
